Pyruvate metabolism - Dolichospermum flos-aquae
KEGG pathway dfs00620
Organism: Dolichospermum flos-aquae (Prokaryotes > Bacteria > Cyanobacteriota > Dolichospermum)
The steps and any description are KEGG's general ones. This genome's genes are matched to them by orthology.
Class: Metabolism > Carbohydrate metabolism

## Pyruvate oxidation, pyruvate => acetyl-CoA (module M00307, complete in this genome)
1) Pyruvate + Thiamin diphosphate => 2-(alpha-Hydroxyethyl)thiamine diphosphate. Pyruvate + Thiamin diphosphate <=> 2-(alpha-Hydroxyethyl)thiamine diphosphate + CO2 (R00014, EC 1.2.4.1). Catalysed by pyruvate dehydrogenase E1 component subunit alpha: pdhA (HGD76_16795); pyruvate dehydrogenase E1 component subunit beta: HGD76_18795.
2) 2-(alpha-Hydroxyethyl)thiamine diphosphate + Enzyme N6-(lipoyl)lysine <=> [Dihydrolipoyllysine-residue acetyltransferase] S-acetyldihydrolipoyllysine + Thiamin diphosphate (R03270, EC 1.2.4.1). Catalysed by pyruvate dehydrogenase E1 component subunit alpha: pdhA; pyruvate dehydrogenase E1 component subunit beta: HGD76_18795.
3) [Dihydrolipoyllysine-residue acetyltransferase] S-acetyldihydrolipoyllysine <=> Acetyl-CoA + Enzyme N6-(dihydrolipoyl)lysine. Acetyl-CoA + Enzyme N6-(dihydrolipoyl)lysine <=> CoA + [Dihydrolipoyllysine-residue acetyltransferase] S-acetyldihydrolipoyllysine (R02569, EC 2.3.1.12). Catalysed by pyruvate dehydrogenase E2 component (dihydrolipoyllysine-residue acetyltransferase): HGD76_21620.
* Alternative to steps 1-3: Pyruvate => Acetyl-CoA. Pyruvate + CoA + NAD+ <=> Acetyl-CoA + CO2 + NADH + H+ (R00209, EC 1.2.1.104). Catalysed by pyruvate dehydrogenase E1 component subunit alpha: pdhA; pyruvate dehydrogenase E1 component subunit beta: HGD76_18795; dihydrolipoyl dehydrogenase: lpdA (HGD76_08140); pyruvate dehydrogenase E2 component (dihydrolipoyllysine-residue acetyltransferase): HGD76_21620. Alternatively: 2 Reduced ferredoxin + Acetyl-CoA + CO2 + 2 H+ <=> 2 Oxidized ferredoxin + Pyruvate + CoA (R01196, EC 1.2.7.1). Catalysed by pyruvate-ferredoxin/flavodoxin oxidoreductase: nifJ (HGD76_13395), nifJ (HGD76_17935). Alternatively: Pyruvate + CoA + Oxidized flavodoxin <=> Acetyl-CoA + CO2 + Reduced flavodoxin (R10866, EC 1.2.8.1). Catalysed by pyruvate-ferredoxin/flavodoxin oxidoreductase: nifJ.
4) Enzyme N6-(dihydrolipoyl)lysine <=> Enzyme N6-(lipoyl)lysine. Enzyme N6-(dihydrolipoyl)lysine + NAD+ <=> Enzyme N6-(lipoyl)lysine + NADH + H+ (R07618, EC 1.8.1.4). Catalysed by dihydrolipoyl dehydrogenase: lpdA.

## Further reactions
* Phosphoenolpyruvate => Oxaloacetate. Orthophosphate + Oxaloacetate <=> H2O + Phosphoenolpyruvate + CO2 (R00345, EC 4.1.1.31). Catalysed by phosphoenolpyruvate carboxylase: ppc (HGD76_09395).
* Acetyl phosphate <=> Acetate. ATP + Acetate <=> ADP + Acetyl phosphate (R00315, EC 2.7.2.1). Catalysed by acetate kinase: HGD76_11785.
* Pyruvate <=> Phosphoenolpyruvate. ATP + Pyruvate + H2O <=> AMP + Phosphoenolpyruvate + Orthophosphate (R00199, EC 2.7.9.2). Catalysed by pyruvate, water dikinase: ppsA (HGD76_13345), HGD76_18740, HGD76_23075.
* Phosphoenolpyruvate => Pyruvate. ATP + Pyruvate <=> ADP + Phosphoenolpyruvate (R00200, EC 2.7.1.40). Catalysed by pyruvate kinase: pyk (HGD76_05265), HGD76_13355, pyk (HGD76_22725).
* Acetate <=> Acetyl adenylate. ATP + Acetate <=> Diphosphate + Acetyl adenylate (R00316, EC 6.2.1.1). Catalysed by acetyl-CoA synthetase: acs (HGD76_15400).
* Acetyl adenylate <=> Acetyl-CoA. Acetyl adenylate + CoA <=> AMP + Acetyl-CoA (R00236, EC 6.2.1.1). Catalysed by acetyl-CoA synthetase: acs.
* Acetyl-CoA => (R)-2-Hydroxybutane-1,2,4-tricarboxylate. Acetyl-CoA + H2O + 2-Oxoglutarate <=> (R)-2-Hydroxybutane-1,2,4-tricarboxylate + CoA (R00271, EC 2.3.3.14). Catalysed by homocitrate synthase NifV: nifV (HGD76_20270).
* (S)-Malate <=> Pyruvate. (S)-Malate + NAD+ <=> Pyruvate + CO2 + NADH + H+ (R00214, EC 1.1.1.38). Catalysed by malate dehydrogenase (oxaloacetate-decarboxylating): HGD76_18575.
* Acetyl-CoA => Malonyl-CoA. ATP + Acetyl-CoA + HCO3- <=> ADP + Orthophosphate + Malonyl-CoA (R00742, EC 6.4.1.2). Catalysed by acetyl-CoA carboxylase, biotin carboxylase subunit: accC (HGD76_15610); acetyl-CoA carboxylase carboxyl transferase subunit alpha: HGD76_06320; acetyl-CoA carboxylase carboxyl transferase subunit beta: HGD76_10910; acetyl-CoA carboxylase biotin carboxyl carrier protein: accB (HGD76_15495).
* Acetyl-CoA => alpha-Isopropylmalate. alpha-Isopropylmalate + CoA <=> Acetyl-CoA + 3-Methyl-2-oxobutanoic acid + H2O (R01213, EC 2.3.3.13). Catalysed by 2-isopropylmalate synthase: HGD76_06890, cimA (HGD76_21835).
* Phosphoenolpyruvate => Pyruvate. Nucleoside triphosphate + Pyruvate <=> NDP + Phosphoenolpyruvate (R02320, EC 2.7.1.40). Catalysed by pyruvate kinase: pyk, HGD76_13355.
* Acetaldehyde <=> Acetate. Acetaldehyde + NAD+ + H2O <=> Acetate + NADH + H+ (R00710, EC 1.2.1.3). Catalysed by aldehyde dehydrogenase (NAD+): HGD76_22405.
* Ethanol <=> Acetaldehyde. Ethanol + NAD+ <=> Acetaldehyde + NADH + H+ (R00754, EC 1.1.1.1). Catalysed by S-(hydroxymethyl)glutathione dehydrogenase / alcohol dehydrogenase: HGD76_12720.
* (R)-S-Lactoylglutathione => (R)-Lactate. (R)-S-Lactoylglutathione + H2O <=> Glutathione + (R)-Lactate (R01736, EC 3.1.2.6). Catalysed by hydroxyacylglutathione hydrolase: gloB (HGD76_06155).
* (R)-S-Lactoylglutathione <=> Methylglyoxal. (R)-S-Lactoylglutathione <=> Glutathione + Methylglyoxal (R02530, EC 4.4.1.5). Catalysed by lactoylglutathione lyase: gloA (HGD76_14045).

## Compounds on the reference map, across all species
Pyruvate; Acetyl-CoA; Acetate; Oxaloacetate; Succinate; Formate; Thiamin diphosphate; Phosphoenolpyruvate; Malonyl-CoA; Acetaldehyde; Fumarate; (S)-Malate; (S)-Lactate; Acetyl phosphate; (R)-Lactate; Acetoacetyl-CoA; (S)-Lactaldehyde; Ethanol; Methylglyoxal; (R)-Lactaldehyde; (R)-2-Hydroxybutane-1,2,4-tricarboxylate; (R)-2-Ethylmalate; alpha-Isopropylmalate; Acetylenedicarboxylate; (R)-S-Lactoylglutathione; 2-Hydroxyethylenedicarboxylate; 2-(alpha-Hydroxyethyl)thiamine diphosphate; Acetyl adenylate; 2-Propylmalate; Enzyme N6-(lipoyl)lysine; Enzyme N6-(dihydrolipoyl)lysine; [Dihydrolipoyllysine-residue acetyltransferase] S-acetyldihydrolipoyllysine

## Modules complete in this genome
* Pyruvate oxidation, pyruvate => acetyl-CoA (M00307)

## Related pathways
* Glycolysis / Gluconeogenesis; Citrate cycle (TCA cycle); Fatty acid biosynthesis; Alanine, aspartate and glutamate metabolism; Glycine, serine and threonine metabolism; Valine, leucine and isoleucine biosynthesis; Lysine biosynthesis; Glyoxylate and dicarboxylate metabolism; Propanoate metabolism; Butanoate metabolism; Nicotinate and nicotinamide metabolism
